Organism: Propioniciclava flava. Proteins placed by automatic annotation (unreviewed entries).

Sub-pathway: L-cysteine from L-serine
Step 1 of 2: serine O-acetyltransferase (EC 2.3.1.30). Genes: cysE (C1706_05665, A0A4Q2EH58)
  L-serine + acetyl-CoA = O-acetyl-L-serine + CoA [RHEA:24560]

Pathway: L-cysteine biosynthesis (amino-acid biosynthesis) in Propioniciclava flava.
